Carbohydrate-active enzymes of one genome, by CAZy family (locus or protein name [GenBank protein]).
Glycoside Hydrolases (GH) in 27 proteins; GlycosylTransferases (GT) in 36 proteins; Carbohydrate Esterases (CE) in 2 proteins; Carbohydrate-Binding Modules (CBM) in 9 proteins

GH1
  A6J79_00910 [ARC33115.1]
  A6J79_00955 [ARC33124.1]
  A6J79_07930 [ARC34326.1]
GH13
  A6J79_02330 [ARC33358.1]
  A6J79_00180 [ARC32987.1]
GH23
  A6J79_08985 [ARC34518.1]
  A6J79_00270 [ARC33004.1]
GH25
  A6J79_08015 [ARC34341.1]
  A6J79_06610 [AVI59413.1]
GH32
  A6J79_04645 [ARC33739.1]
  A6J79_01500 [ARC33224.1]
GH66
  A6J79_03765 [ARC33576.1]
GH68
  A6J79_04650 [ARC33740.1]
GH70
  A6J79_07145 [ARC34185.1]
  A6J79_07170 [ARC34189.1]
  A6J79_07140 [ARC34184.1]
GH73
  A6J79_07710 [ARC34284.1]
  A6J79_08680 [ARC34461.1]
  A6J79_03625 [ARC33555.1]
  A6J79_05415 [AVI59404.1]
GH77
  A6J79_08085 [ARC34355.1]
GH87
  A6J79_06685 [ARC34101.1]
GHnc
  A6J79_02795 (fragment) [ARC33438.1]
GT2
  A6J79_00675 [ARC33075.1]
  A6J79_00665 (fragment) [ARC34734.1]
  A6J79_10170 [ARC34715.1]
  A6J79_07865 [ARC34314.1]
  A6J79_10155 [ARC34713.1]
  A6J79_10185 [ARC34718.1]
  A6J79_10140 [ARC34710.1]
  A6J79_10195 [ARC34720.1]
  A6J79_07135 [ARC34183.1]
  A6J79_00945 [ARC33122.1]
  A6J79_00670 [ARC33074.1]
  A6J79_07870 [AVI59421.1]
GT2+GT8
  A6J79_09840 [ARC34656.1]
GT4
  A6J79_04935 [ARC33782.1]
  A6J79_07850 [ARC34311.1]
  A6J79_00935 [ARC33120.1]
  A6J79_07495 [ARC34247.1]
  A6J79_10160 [ARC34714.1]
  A6J79_05805 [ARC33939.1]
  A6J79_05800 [ARC33938.1]
  A6J79_07855 [ARC34312.1]
GT5
  A6J79_09910 [ARC34668.1]
GT8
  A6J79_00940 [ARC33121.1]
  A6J79_00950 [ARC33123.1]
  A6J79_04940 [ARC33783.1]
GT28
  A6J79_06805 [ARC34123.1]
GT35
  A6J79_09900 [ARC34666.1]
  A6J79_08090 [ARC34356.1]
GT51
  A6J79_04135 [ARC33643.1]
  A6J79_04010 [ARC33621.1]
  A6J79_02260 [ARC33345.1]
GT113
  A6J79_07895 [ARC34319.1]
GT119
  A6J79_05355 [ARC33858.1]
  A6J79_07175 [ARC34190.1]
GT125
  A6J79_07875 [ARC34315.1]
CE4
  A6J79_00470 [ARC34731.1]
CE9
  A6J79_05440 [ARC34759.1]
CBM41+CBM41+CBM48+GH13
  A6J79_08025 [ARC34343.1]
CBM41+CBM48+GH13
  A6J79_09930 (fragment) [ARC34672.1]
CBM48+GH13
  A6J79_09925 [ARC34671.1]
CBM50
  A6J79_02800 [ARC33439.1]
  A6J79_01715 [ARC33261.1]
  A6J79_05075 [ARC33808.1]
CBM66+GH32+CBM66
  A6J79_09255 [ARC34567.1]

Together, these records describe Streptococcus equinus FDAARGOS_251.